N(7)-methylguanine-tRNA biosynthesis in Saprospira grandis str. Lewin

Class: tRNA modification. Proteins placed by automatic annotation (unreviewed entries).

Member: tRNA (guanine(46)-N(7))-methyltransferase (EC 2.1.1.33). Genes: trmB (SGRA_2819, H6LA79)
  guanosine(46) in tRNA + S-adenosyl-L-methionine = N(7)-methylguanosine(46) in tRNA + S-adenosyl-L-homocysteine [RHEA:42708]
